Phenylpropanoid biosynthesis, initial reactions

Organism: Arabidopsis halleri
Source: Plant Reactome R-AHA-1119582; GO: coumarin biosynthetic process (GO:0009805)

Inferred computationally, by protein orthology, from the curated rice pathway; names of forms and residue numbers follow that pathway's proteins.

Part of: Secondary metabolism

Steps in order:

Step 1. Phenylalanine ammonia-lyase
Equation: L-Phe => NH3 + trans-cinnamate
Takes place in: cytosol
Catalyst: Homologues of phenylalanine ammonia-lyase (LOC_OS04G43760.1), phenylalanine ammonia-lyase activity (EC 4.3.1.24)
Where:
  L-Phe = L-phenylalanine zwitterion
  trans-cinnamate = trans-cinnamic acid
  Homologues of phenylalanine ammonia-lyase (LOC_OS04G43760.1) = any of g03627, g15765, g20391, g06017
Follows, from another pathway: aromatic amino acid transferase (in Phenylalanine biosynthesis I)
Followed by: step 2

Step 2. Trans-cinnamate 4-monooxygenase
Equation: trans-cinnamate + O2 + NADPH + H+ => H2O + NADP+ + 4-coumarate
Takes place in: cytosol
Catalyst: g24207, trans-cinnamate 4-monooxygenase activity (EC 1.14.14.91)
Where:
  4-coumarate = trans-4-coumaric acid

Participating genes (5): g03627, g06017, g15765, g20391, g24207